Organism: Sphingomonas endophytica. Proteins placed by automatic annotation (unreviewed entries).

Other members. Genes: NS334_09900 (A0A147I282)

Pathway: nitrate reduction (assimilation) (nitrogen metabolism) in Sphingomonas endophytica.
